MapMan bin: RNA biosynthesis > DNA-dependent RNA polymerase complexes > RNA polymerase III complex > subunit NRPC4
Species: Manihot esculenta
Database: MapMan bin assignment (MapMan store resource 540)
Identifier: 15.1.3.4
Parent bin: RNA biosynthesis > DNA-dependent RNA polymerase complexes > RNA polymerase III complex

Genes assigned to this bin (1):
- LOC110609459 (DNA-directed RNA polymerase III subunit RPC9)
